Organism: Beta vulgaris
Source: MapMan bin assignment (PLAZA 5.0)

Genes assigned to this bin (2):
- EL10Ac2g04740
- EL10Ac4g10368

MapMan bin: RNA processing > pre-mRNA splicing > spliceosome-associated non-snRNP factor activities > splicing factor (SCL28/30/33)
Identifier: 16.2.6.2
Parent bin: RNA processing > pre-mRNA splicing > spliceosome-associated non-snRNP factor activities
